D-alanine biosynthesis in Sphingorhabdus wooponensis

Class: Amino-acid biosynthesis. Proteins placed by automatic annotation (unreviewed entries).

Sub-pathway: D-alanine from L-alanine
Step 1 of 1: alanine racemase (EC 5.1.1.1). Genes: alr (D7D48_04775, A0A3R8Q324)
  L-alanine = D-alanine [RHEA:20249]
